L-leucine biosynthesis in Peptoniphilus indolicus ATCC 29427

Class: Amino-acid biosynthesis. Proteins placed by automatic annotation (unreviewed entries).

Sub-pathway: L-leucine from 3-methyl-2-oxobutanoate
Step 4 of 4: branched-chain-amino-acid transaminase (EC 2.6.1.42). Genes: ilvE2 (HMPREF9129_1441, G4D4W1)
  L-valine + 2-oxoglutarate = 3-methyl-2-oxobutanoate + L-glutamate [RHEA:24813]
  L-leucine + 2-oxoglutarate = 4-methyl-2-oxopentanoate + L-glutamate [RHEA:18321]
  L-isoleucine + 2-oxoglutarate = (S)-3-methyl-2-oxopentanoate + L-glutamate [RHEA:24801]
